Valine, leucine and isoleucine degradation - Methanosarcina vacuolata
KEGG pathway mvc00280
Organism: Methanosarcina vacuolata (Prokaryotes > Archaea > Methanobacteriota > Methanosarcina)
The steps and any description are KEGG's general ones. This genome's genes are matched to them by orthology.
Class: Metabolism > Amino acid metabolism

Reactions:
- L-Leucine <=> 4-Methyl-2-oxopentanoate. L-Leucine + 2-Oxoglutarate <=> 4-Methyl-2-oxopentanoate + L-Glutamate (R01090, EC 2.6.1.42). Catalysed by branched-chain amino acid aminotransferase: MSVAZ_1373, MSVAZ_2878.
- 4-Methyl-2-oxopentanoate => 3-Methylbutanoyl-CoA. 4-Methyl-2-oxopentanoate + CoA + 2 Oxidized ferredoxin <=> 3-Methylbutanoyl-CoA + CO2 + 2 Reduced ferredoxin + H+ (R08566, EC 1.2.7.7). Catalysed by 2-oxoisovalerate ferredoxin oxidoreductase alpha subunit: MSVAZ_1287; 2-oxoisovalerate ferredoxin oxidoreductase beta subunit: MSVAZ_1288; 2-oxoisovalerate ferredoxin oxidoreductase delta subunit: MSVAZ_1286.
- Acetyl-CoA <=> Acetoacetyl-CoA. 2 Acetyl-CoA <=> CoA + Acetoacetyl-CoA (R00238, EC 2.3.1.9). Catalysed by acetyl-CoA C-acetyltransferase: MSVAZ_2906.
- Acetyl-CoA + Acetoacetyl-CoA => (S)-3-Hydroxy-3-methylglutaryl-CoA. (S)-3-Hydroxy-3-methylglutaryl-CoA + CoA <=> Acetyl-CoA + H2O + Acetoacetyl-CoA (R01978, EC 2.3.3.10). Catalysed by hydroxymethylglutaryl-CoA synthase: MSVAZ_2905.
- L-Valine <=> 3-Methyl-2-oxobutanoic acid. L-Valine + 2-Oxoglutarate <=> 3-Methyl-2-oxobutanoic acid + L-Glutamate (R01214, EC 2.6.1.42). Catalysed by branched-chain amino acid aminotransferase: MSVAZ_1373, MSVAZ_2878.
- 3-Methyl-2-oxobutanoic acid => 2-Methylpropanoyl-CoA. 3-Methyl-2-oxobutanoic acid + CoA + 2 Oxidized ferredoxin <=> 2-Methylpropanoyl-CoA + CO2 + 2 Reduced ferredoxin + H+ (R07160, EC 1.2.7.7). Catalysed by 2-oxoisovalerate ferredoxin oxidoreductase alpha subunit: MSVAZ_1287; 2-oxoisovalerate ferredoxin oxidoreductase beta subunit: MSVAZ_1288; 2-oxoisovalerate ferredoxin oxidoreductase delta subunit: MSVAZ_1286.
- (S)-3-Methyl-2-oxopentanoic acid => (S)-2-Methylbutanoyl-CoA. (S)-3-Methyl-2-oxopentanoic acid + CoA + 2 Oxidized ferredoxin <=> (S)-2-Methylbutanoyl-CoA + CO2 + 2 Reduced ferredoxin + H+ (R08567, EC 1.2.7.7). Catalysed by 2-oxoisovalerate ferredoxin oxidoreductase alpha subunit: MSVAZ_1287; 2-oxoisovalerate ferredoxin oxidoreductase beta subunit: MSVAZ_1288; 2-oxoisovalerate ferredoxin oxidoreductase delta subunit: MSVAZ_1286.
- L-Isoleucine <=> (S)-3-Methyl-2-oxopentanoic acid. L-Isoleucine + 2-Oxoglutarate <=> (S)-3-Methyl-2-oxopentanoic acid + L-Glutamate (R02199, EC 2.6.1.42). Catalysed by branched-chain amino acid aminotransferase: MSVAZ_1373, MSVAZ_2878.

Compounds on the reference map, across all species:
Acetyl-CoA; Thiamin diphosphate; Succinyl-CoA; Propanoyl-CoA; L-Leucine; 3-Methyl-2-oxobutanoic acid; Acetoacetate; L-Valine; 4-Methyl-2-oxopentanoate; Acetoacetyl-CoA; 2-Methyl-3-oxopropanoate; (S)-3-Hydroxy-3-methylglutaryl-CoA; L-Isoleucine; 2-Methylpropanoyl-CoA; (S)-3-Methyl-2-oxopentanoic acid; (S)-Methylmalonyl-CoA; (R)-3-Amino-2-methylpropanoate; (R)-Methylmalonyl-CoA; Methylmalonate; 3-Methylbutanoyl-CoA; 3-Methylcrotonyl-CoA; 3-Methylglutaconyl-CoA; L-3-Aminoisobutanoate; 2-Methylacetoacetyl-CoA; 2-Methylbut-2-enoyl-CoA; 2-Methylprop-2-enoyl-CoA; (2S,3S)-3-Hydroxy-2-methylbutanoyl-CoA; Branched chain fatty acid; 3-Hydroxyisovaleryl-CoA; (S)-3-Hydroxyisobutyryl-CoA; (S)-3-Hydroxyisobutyrate; (S)-Methylmalonate semialdehyde; Enzyme N6-(lipoyl)lysine; Enzyme N6-(dihydrolipoyl)lysine; 3-Methyl-1-hydroxybutyl-ThPP; [Dihydrolipoyllysine-residue (2-methylpropanoyl)transferase] S-(3-methylbutanoyl)dihydrolipoyllysine; 2-Methyl-1-hydroxypropyl-ThPP; [Dihydrolipoyllysine-residue (2-methylpropanoyl)transferase] S-(2-methylpropanoyl)dihydrolipoyllysine; 2-Methyl-1-hydroxybutyl-ThPP; [Dihydrolipoyllysine-residue (2-methylpropanoyl)transferase] S-(2-methylbutanoyl)dihydrolipoyllysine; (S)-2-Methylbutanoyl-CoA; 3-Hydroxyisovalerate

Related pathways:
- Citrate cycle (TCA cycle); Pyrimidine metabolism; Valine, leucine and isoleucine biosynthesis; Propanoate metabolism; Terpenoid backbone biosynthesis
